EMBL GEMs Corynebacterium capitovis DSM 44611: Threonine and Lysine Metabolism
Organism: Corynebacterium capitovis DSM 44611
12 reactions and 14 genes.
The model file names no subsystems; reactions are grouped by the subsystem or pathway that their identifiers have in BiGG, VMH, KEGG or MetaCyc, so a group may be only a fragment of its pathway.

1. Aspartate kinase, EC 2.7.2.4
   L-Aspartate + ATP <=> 4-Phospho-L-aspartate + ADP  (cytosol)
   Genes: WP_018017328.1

2. Aspartate-semialdehyde dehydrogenase, EC 1.2.1.11
   L-Aspartate 4-semialdehyde + Nicotinamide adenine dinucleotide phosphate + Phosphate <=> 4-Phospho-L-aspartate + H+ + Nicotinamide adenine dinucleotide phosphate - reduced  (cytosol)
   Genes: WP_018017329.1

3. Homoserine dehydrogenase (NADPH), EC 1.1.1.3
   L-Homoserine + Nicotinamide adenine dinucleotide phosphate <=> L-Aspartate 4-semialdehyde + H+ + Nicotinamide adenine dinucleotide phosphate - reduced  (cytosol)
   Genes: WP_018017842.1

4. Dihydrodipicolinate synthase
   L-Aspartate 4-semialdehyde + Pyruvate => 2,3-Dihydrodipicolinate + H+ + 2 H2O  (cytosol)
   Genes: WP_018016880.1

5. Dihydrodipicolinate reductase (NADPH), EC 1.3.1.26
   2,3-Dihydrodipicolinate + H+ + Nicotinamide adenine dinucleotide phosphate - reduced => Nicotinamide adenine dinucleotide phosphate + 2,3,4,5-Tetrahydrodipicolinate  (cytosol)
   Genes: WP_018016878.1

6. Tetrahydrodipicolinate succinylase, EC 2.3.1.117
   H2O + Succinyl-CoA + 2,3,4,5-Tetrahydrodipicolinate => Coenzyme A + N-Succinyl-2-L-amino-6-oxoheptanedioate  (cytosol)
   Genes: WP_018017882.1

7. Succinyldiaminopimelate transaminase, EC 2.6.1.17
   2-Oxoglutarate + N-Succinyl-LL-2,6-diaminoheptanedioate <=> L-Glutamate + N-Succinyl-2-L-amino-6-oxoheptanedioate  (cytosol)
   Genes: WP_018017884.1

8. Homoserine kinase, EC 2.7.1.39
   ATP + L-Homoserine => ADP + H+ + O-Phospho-L-homoserine  (cytosol)
   Genes: WP_018017841.1

9. Threonine synthase, EC 4.2.3.1
   H2O + O-Phospho-L-homoserine => Phosphate + L-Threonine  (cytosol)
   Genes: WP_018016698.1

10. Succinyl-diaminopimelate desuccinylase, EC 3.5.1.18
   H2O + N-Succinyl-LL-2,6-diaminoheptanedioate => LL-2,6-Diaminoheptanedioate + Succinate  (cytosol)
   Genes: WP_018017265.1 or WP_018017878.1

11. Diaminopimelate epimerase, EC 5.1.1.7
   LL-2,6-Diaminoheptanedioate <=> Meso-2,6-Diaminoheptanedioate  (cytosol)
   Genes: WP_018016900.1

12. Diaminopimelate decarboxylase, EC 4.1.1.20
   Meso-2,6-Diaminoheptanedioate + H+ => CO2 + L-Lysine  (cytosol)
   Genes: WP_018017843.1 or WP_026157160.1

Genes: WP_018017329.1, WP_018017328.1, WP_018017843.1, WP_026157160.1, WP_018016900.1, WP_018016878.1, WP_018016880.1, WP_018017842.1, WP_018017841.1, WP_018017265.1, WP_018017878.1, WP_018017884.1, WP_018017882.1, WP_018016698.1